# Pyruvate metabolism - Sulfuritalea hydrogenivorans
KEGG pathway shd00620
Organism: Sulfuritalea hydrogenivorans (Prokaryotes > Bacteria > Betaproteobacteria > Sulfuritalea)
The steps and any description are KEGG's general ones. This genome's genes are matched to them by orthology.
Class: Metabolism > Carbohydrate metabolism

Pyruvate oxidation, pyruvate => acetyl-CoA (module M00307, complete in this genome)
1. Pyruvate + Thiamin diphosphate => 2-(alpha-Hydroxyethyl)thiamine diphosphate. Pyruvate + Thiamin diphosphate <=> 2-(alpha-Hydroxyethyl)thiamine diphosphate + CO2 (R00014, EC 1.2.4.1). Catalysed by pyruvate dehydrogenase E1 component subunit alpha: SUTH_02978; pyruvate dehydrogenase E1 component subunit beta: SUTH_02979; pyruvate dehydrogenase E1 component: pdhA (SUTH_00738).
2. 2-(alpha-Hydroxyethyl)thiamine diphosphate + Enzyme N6-(lipoyl)lysine <=> [Dihydrolipoyllysine-residue acetyltransferase] S-acetyldihydrolipoyllysine + Thiamin diphosphate (R03270, EC 1.2.4.1). Catalysed by pyruvate dehydrogenase E1 component subunit alpha: SUTH_02978; pyruvate dehydrogenase E1 component subunit beta: SUTH_02979; pyruvate dehydrogenase E1 component: pdhA.
3. [Dihydrolipoyllysine-residue acetyltransferase] S-acetyldihydrolipoyllysine <=> Acetyl-CoA + Enzyme N6-(dihydrolipoyl)lysine. Acetyl-CoA + Enzyme N6-(dihydrolipoyl)lysine <=> CoA + [Dihydrolipoyllysine-residue acetyltransferase] S-acetyldihydrolipoyllysine (R02569, EC 2.3.1.12). Catalysed by pyruvate dehydrogenase E2 component (dihydrolipoyllysine-residue acetyltransferase): SUTH_00739, SUTH_02980.
Alternative to steps 1-3: Pyruvate => Acetyl-CoA. Pyruvate + CoA + NAD+ <=> Acetyl-CoA + CO2 + NADH + H+ (R00209, EC 1.2.1.104). Catalysed by pyruvate dehydrogenase E1 component subunit alpha: SUTH_02978; pyruvate dehydrogenase E1 component subunit beta: SUTH_02979; pyruvate dehydrogenase E1 component: pdhA; dihydrolipoyl dehydrogenase: SUTH_00741, SUTH_01808; pyruvate dehydrogenase E2 component (dihydrolipoyllysine-residue acetyltransferase): SUTH_00739, SUTH_02980. Alternatively: 2 Reduced ferredoxin + Acetyl-CoA + CO2 + 2 H+ <=> 2 Oxidized ferredoxin + Pyruvate + CoA (R01196, EC 1.2.7.1, 1.2.7.11). Catalysed by pyruvate ferredoxin oxidoreductase alpha subunit: SUTH_02970; pyruvate ferredoxin oxidoreductase beta subunit: SUTH_02971; 2-oxoglutarate/2-oxoacid ferredoxin oxidoreductase subunit alpha: korA (SUTH_02828); 2-oxoglutarate/2-oxoacid ferredoxin oxidoreductase subunit beta: korB1 (SUTH_02827); pyruvate-ferredoxin/flavodoxin oxidoreductase: SUTH_01418. Alternatively: Pyruvate + CoA + Oxidized flavodoxin <=> Acetyl-CoA + CO2 + Reduced flavodoxin (R10866, EC 1.2.8.1). Catalysed by pyruvate-ferredoxin/flavodoxin oxidoreductase: SUTH_01418.
4. Enzyme N6-(dihydrolipoyl)lysine <=> Enzyme N6-(lipoyl)lysine. Enzyme N6-(dihydrolipoyl)lysine + NAD+ <=> Enzyme N6-(lipoyl)lysine + NADH + H+ (R07618, EC 1.8.1.4). Catalysed by dihydrolipoyl dehydrogenase: SUTH_00741, SUTH_01808.

Phosphate acetyltransferase-acetate kinase pathway, acetyl-CoA => acetate (module M00579, complete in this genome)
1. Acetyl-CoA <=> Acetyl phosphate. Acetyl-CoA + Orthophosphate <=> CoA + Acetyl phosphate (R00230, EC 2.3.1.8). Catalysed by phosphate acetyltransferase: SUTH_02088.
2. Acetyl phosphate <=> Acetate. ATP + Acetate <=> ADP + Acetyl phosphate (R00315, EC 2.7.2.1). Catalysed by acetate kinase: SUTH_02089.

CAM (Crassulacean acid metabolism), dark (module M00168, complete in this genome)
1. Phosphoenolpyruvate + CO2 => Oxaloacetate. Orthophosphate + Oxaloacetate <=> H2O + Phosphoenolpyruvate + CO2 (R00345, EC 4.1.1.31). Catalysed by phosphoenolpyruvate carboxylase: SUTH_02996.
2. Oxaloacetate <=> (S)-Malate. (S)-Malate + NAD+ <=> Oxaloacetate + NADH + H+ (R00342, EC 1.1.1.37). Catalysed by malate dehydrogenase: mdh (SUTH_01798).

CAM (Crassulacean acid metabolism), light (module M00169, complete in this genome)
1. (S)-Malate <=> Pyruvate + CO2. (S)-Malate + NADP+ <=> Pyruvate + CO2 + NADPH + H+ (R00216, EC 1.1.1.40). Catalysed by malate dehydrogenase (oxaloacetate-decarboxylating)(NADP+): SUTH_01269, SUTH_03213, maeB2 (SUTH_02999).
2. Pyruvate <=> Phosphoenolpyruvate. ATP + Pyruvate + Orthophosphate <=> AMP + Phosphoenolpyruvate + Diphosphate (R00206, EC 2.7.9.1). Catalysed by pyruvate, orthophosphate dikinase: SUTH_01857.

Further reactions
Phosphoenolpyruvate => Pyruvate. ATP + Pyruvate <=> ADP + Phosphoenolpyruvate (R00200, EC 2.7.1.40). Catalysed by pyruvate kinase: SUTH_00766, SUTH_02535.
Acetyl phosphate => Acetate. Acetyl phosphate + H2O <=> Acetate + Orthophosphate (R00317, EC 3.6.1.7). Catalysed by acylphosphatase: SUTH_03192.
Acetate <=> Acetyl adenylate. ATP + Acetate <=> Diphosphate + Acetyl adenylate (R00316, EC 6.2.1.1). Catalysed by acetyl-CoA synthetase: SUTH_02307, SUTH_02929, SUTH_02977.
Acetyl adenylate <=> Acetyl-CoA. Acetyl adenylate + CoA <=> AMP + Acetyl-CoA (R00236, EC 6.2.1.1). Catalysed by acetyl-CoA synthetase: SUTH_02307, SUTH_02929, SUTH_02977.
Acetyl-CoA => Acetoacetyl-CoA. 2 Acetyl-CoA <=> CoA + Acetoacetyl-CoA (R00238, EC 2.3.1.9). Catalysed by acetyl-CoA C-acetyltransferase: SUTH_00071, SUTH_00090, SUTH_00404, thlA (SUTH_01122), SUTH_01133, SUTH_00537.
Acetyl-CoA => (S)-Malate. (S)-Malate + CoA <=> Acetyl-CoA + H2O + Glyoxylate (R00472, EC 2.3.3.9). Catalysed by malate synthase: SUTH_01082.
Acetyl-CoA => Malonyl-CoA. ATP + Acetyl-CoA + HCO3- <=> ADP + Orthophosphate + Malonyl-CoA (R00742, EC 6.4.1.2). Catalysed by acetyl-CoA carboxylase, biotin carboxylase subunit: SUTH_03336; acetyl-CoA carboxylase carboxyl transferase subunit alpha: SUTH_01047; acetyl-CoA carboxylase carboxyl transferase subunit beta: accD (SUTH_01306); acetyl-CoA carboxylase biotin carboxyl carrier protein: SUTH_03335.
Acetyl-CoA => alpha-Isopropylmalate. alpha-Isopropylmalate + CoA <=> Acetyl-CoA + 3-Methyl-2-oxobutanoic acid + H2O (R01213, EC 2.3.3.13). Catalysed by 2-isopropylmalate synthase: SUTH_02700.
(R)-Lactate => Pyruvate. (R)-Lactate + 2 Ferricytochrome c <=> Pyruvate + 2 Ferrocytochrome c + 2 H+ (R00197, EC 1.1.2.4). Catalysed by D-lactate dehydrogenase (cytochrome): SUTH_00639.
Phosphoenolpyruvate => Pyruvate. Nucleoside triphosphate + Pyruvate <=> NDP + Phosphoenolpyruvate (R02320, EC 2.7.1.40). Catalysed by pyruvate kinase: SUTH_00766, SUTH_02535.
Oxaloacetate <=> Phosphoenolpyruvate. GTP + Oxaloacetate <=> GDP + Phosphoenolpyruvate + CO2 (R00431, EC 4.1.1.32). Catalysed by phosphoenolpyruvate carboxykinase (GTP): pckA (SUTH_03000).
Oxaloacetate <=> Phosphoenolpyruvate. ITP + Oxaloacetate <=> IDP + Phosphoenolpyruvate + CO2 (R00726, EC 4.1.1.32). Catalysed by phosphoenolpyruvate carboxykinase (GTP): pckA.
(S)-Malate <=> Fumarate. (S)-Malate <=> Fumarate + H2O (R01082, EC 4.2.1.2). Catalysed by fumarate hydratase, class I: SUTH_02309.
Fumarate => Succinate. Quinone + Succinate <=> Hydroquinone + Fumarate (R02164, EC 1.3.5.1). Catalysed by succinate dehydrogenase flavoprotein subunit: SUTH_01374; succinate dehydrogenase iron-sulfur subunit: SUTH_01373; succinate dehydrogenase subunit C: SUTH_01372; succinate dehydrogenase subunit D: SUTH_01371.
(S)-Lactate => Pyruvate. (S)-Lactate + 2 Ferricytochrome c <=> Pyruvate + 2 Ferrocytochrome c + 2 H+ (R00196, EC 1.1.2.3). Catalysed by L-lactate dehydrogenase (cytochrome): SUTH_02945.
Acetaldehyde <=> Acetate. Acetaldehyde + NAD+ + H2O <=> Acetate + NADH + H+ (R00710, EC 1.2.1.3). Catalysed by aldehyde dehydrogenase (NAD+): SUTH_01175.
Ethanol <=> Acetaldehyde. Ethanol + NAD+ <=> Acetaldehyde + NADH + H+ (R00754, EC 1.1.1.1). Catalysed by alcohol dehydrogenase, propanol-preferring: SUTH_02984.
(R)-S-Lactoylglutathione => (R)-Lactate. (R)-S-Lactoylglutathione + H2O <=> Glutathione + (R)-Lactate (R01736, EC 3.1.2.6). Catalysed by hydroxyacylglutathione hydrolase: SUTH_01169, SUTH_00470.
(R)-S-Lactoylglutathione <=> Methylglyoxal. (R)-S-Lactoylglutathione <=> Glutathione + Methylglyoxal (R02530, EC 4.4.1.5). Catalysed by lactoylglutathione lyase: gloA1 (SUTH_03425), gloA (SUTH_03140).

Other genes on the map
SUTH_02896: dehydrogenase oxidoreductase [K00090; EC 1.1.1.79, 1.1.1.81, 1.1.1.215]

Compounds on the reference map, across all species
Pyruvate; Acetyl-CoA; Acetate; Oxaloacetate; Succinate; Formate; Thiamin diphosphate; Phosphoenolpyruvate; Malonyl-CoA; Acetaldehyde; Fumarate; (S)-Malate; (S)-Lactate; Acetyl phosphate; (R)-Lactate; Acetoacetyl-CoA; (S)-Lactaldehyde; Ethanol; Methylglyoxal; (R)-Lactaldehyde; (R)-2-Hydroxybutane-1,2,4-tricarboxylate; (R)-2-Ethylmalate; alpha-Isopropylmalate; Acetylenedicarboxylate; (R)-S-Lactoylglutathione; 2-Hydroxyethylenedicarboxylate; 2-(alpha-Hydroxyethyl)thiamine diphosphate; Acetyl adenylate; 2-Propylmalate; Enzyme N6-(lipoyl)lysine; Enzyme N6-(dihydrolipoyl)lysine; [Dihydrolipoyllysine-residue acetyltransferase] S-acetyldihydrolipoyllysine

Modules complete in this genome
Phosphate acetyltransferase-acetate kinase pathway, acetyl-CoA => acetate (M00579)
CAM (Crassulacean acid metabolism), dark (M00168)
Pyruvate oxidation, pyruvate => acetyl-CoA (M00307)
CAM (Crassulacean acid metabolism), light (M00169)

Related pathways
Glycolysis / Gluconeogenesis; Citrate cycle (TCA cycle); Fatty acid biosynthesis; Alanine, aspartate and glutamate metabolism; Glycine, serine and threonine metabolism; Valine, leucine and isoleucine biosynthesis; Lysine biosynthesis; Glyoxylate and dicarboxylate metabolism; Propanoate metabolism; Butanoate metabolism; Nicotinate and nicotinamide metabolism
